Anaplerotic Reactions in Streptococcus henryi DSM 19005
Subsystem of EMBL GEMs Streptococcus henryi DSM 19005, a genome-scale metabolic model of Streptococcus henryi DSM 19005. It holds 4 reactions and 4 genes.
The model file names no subsystems; reactions are grouped by the subsystem or pathway that their identifiers have in BiGG, VMH, KEGG or MetaCyc, so a group may be only a fragment of its pathway.

- H2O + Diphosphate → H+ + 2 Phosphate in the cytosol. Inorganic diphosphatase (EC 3.6.1.1), encoded by WP_018165416.1 or WP_018165549.1.
- H2O + Inorganic triphosphate → H+ + Phosphate + Diphosphate in the cytosol. Inorganic triphosphatase (EC 3.6.1.25), encoded by WP_018165549.1.
- CO2 + H2O + Phosphoenolpyruvate → H+ + Oxaloacetate + Phosphate in the cytosol. Phosphoenolpyruvate carboxylase (EC 4.1.1.31), encoded by WP_018163727.1.
- ATP + Oxaloacetate → ADP + CO2 + Phosphoenolpyruvate in the cytosol. Phosphoenolpyruvate carboxykinase (EC 4.1.1.49), encoded by WP_018165415.1.

Genes: WP_018165416.1, WP_018165549.1, WP_018163727.1, WP_018165415.1